Organism: Spirodela polyrhiza
Source: MapMan bin assignment (PLAZA 5.0)

Genes assigned to this bin (1):
- Spipo22G0003900

MapMan bin: Clade-specific metabolism > Brassicaceae > glucosinolate biosynthesis > methylthioalkylmalate isomerase heterodimer > small subunit
Identifier: 30.1.1.3.2
Parent bin: Clade-specific metabolism > Brassicaceae > glucosinolate biosynthesis > methylthioalkylmalate isomerase heterodimer
